Methionine biosynthesis in Mariluticola halotolerans LMO-2

Genome GCF_021611515.1 (Alphaproteobacteria); 6 of 10 orthologous groups present.

- ThrA, Homoserine dehydrogenase (COG0460; EC 1.1.1.3): L1P08_RS06460 (WP_303619505.1, 446 aa)
  (1) L-homoserine + NAD(+) = L-aspartate 4-semialdehyde + NADH + H(+). (2) L-homoserine + NADP(+) = L-aspartate 4-semialdehyde + NADPH + H(+)
- MetA, Homoserine O-succinyltransferase (COG1897; EC 2.3.1.46): L1P08_RS05485 (WP_303618994.1, 308 aa)
  L-homoserine + succinyl-CoA = O-succinyl-L-homoserine + CoA
- MetC, Cystathionine gamma-synthase (COG0626; EC 2.5.1.48): L1P08_RS06220 (WP_303619136.1, 382 aa), L1P08_RS08455 (WP_303616590.1, 401 aa)
  O-succinyl-L-homoserine + L-cysteine = L,L-cystathionine + succinate + H(+)
- MET17, O-acetylhomoserine sulfhydrylase (COG2873; EC 2.5.1.49): L1P08_RS01450 (WP_303618242.1, 424 aa)
  O-acetyl-L-homoserine + methanethiol = L-methionine + acetate + H(+)
- MetE, Methionine synthase II (cobalamin-independent) (COG0620; EC 2.1.1.14): L1P08_RS06865 (WP_303619258.1, 375 aa)
  5-methyltetrahydropteroyltri-L-glutamate + L-homocysteine = tetrahydropteroyltri-L-glutamate + L-methionine
- MetK, S-adenosylmethionine synthetase (COG0192; EC 2.5.1.6): L1P08_RS11050 (WP_303617068.1, 427 aa)
  L-methionine + ATP + H2O = S-adenosyl-L-methionine + phosphate + diphosphate
Not found in this genome: MET2 (COG2021), MetH1 (COG0646), MetH2 (COG1410), MetK2 (COG1812)
